# Ppp2r2d
Organism: Rattus norvegicus (translated from human by orthology)
Evidence: text mining, prediction, high-throughput screens or automatic expansion of pathway diagrams; not curated as such by hand
Identifier: A0A0G2JSQ0

Text-mined or predicted regulation:
Transcription factors without a cited paper, each regulates transcription of Ppp2r2d: A0A0G2K331, Klf6, Nfe2l1, Sox6 [ReMap, DoRothEA confidence D]; A0A8I5ZMQ8, Egr1, Ets1, Fos, Foxa1, Gata2, Hnf4a, Mitf, Prdm14, Runx1, Tfap2c, Tp53 [PAZAR, DoRothEA confidence D]; Zfp263 [ARACNe-GTEx, PAZAR, DoRothEA confidence D]